# RNA processing > RNA modification > N6-threonylcarbamoylation > threonylcarbamoyl-AMP synthase (SUA5)

Organism: Brachypodium distachyon
Source: MapMan bin assignment (PLAZA 5.0)

Genes assigned to this bin (2):
- LOC100837895 (uncharacterized protein YciO)
- LOC100836001 (yrdC domain-containing protein, mitochondrial)

Identifier: 16.5.2.1
Parent bin: RNA processing > RNA modification > N6-threonylcarbamoylation
